Clusters of the STRING functional association network
Organism: Halopseudomonas pachastrellae

Mixed, incl. Transglycosylase, and Peptidoglycan binding: SFL82123.1, cysZ, SFM13820.1, SFM13841.1, SFM13863.1, SFM56010.1, SFM58779.1, zipA, SFM95112.1, SFM95159.1, SFM95180.1, rsmI, SFM97052.1
Mixed, incl. Peptidoglycan binding, and BolA protein: SFL82123.1, cysZ, SFM13820.1, SFM13841.1, SFM13863.1, SFM56010.1, SFM58779.1, zipA
Ribosome: rpsB, rplY, rplS, rpsP, rpsF, rpsR, rplI, rplM, rpsI, rpsO, rpmI, rplT, rpmG, rpmB, rpsU, rpsT, rpmE, rpmF, rplJ, rplA, rplK, rplQ, rpoA, rpsD, rpsK, rpsM, secY, rplO, rpmD, rpsE, rplR, rplF, rpsH, rpsN, rplE, rplX, rplN, rpsQ, rpmC, rplP, rpsC, rplV, rpsS, rplB, rplW, rplD, rplC, rpsJ, tuf-2, fusA-2, rpsG, rpsL, rplL, rplU, rpmA
Mixed, incl. BON domain, and rRNA 2-O-methylation: SFM95112.1, SFM95159.1, SFM95180.1, rsmI, SFM97052.1
Mixed, incl. Metalloprotease, and Regulation of cell cycle: SFL82567.1, SFL84249.1, SFL84272.1, SFL84295.1, SFL84325.1, SFL84349.1, SFL84379.1, SFL84415.1, SFL84445.1, rlpA, SFL84609.1, SFM23527.1, SFM48901.1, lpxL, minC, SFM48980.1, minE, SFM49059.1
Mixed, incl. PmbA/TldA metallopeptidase domain 1, and Maf-like protein: SFL82567.1, SFL84249.1, SFL84272.1, SFL84295.1, SFL84325.1, SFL84349.1, SFL84379.1, SFL84415.1, SFL84445.1, SFM23527.1
Ribosome: rpsB, rplS, rpsP, rpsF, rpsR, rplI, rplM, rpsI, rpsO, rpmI, rplT, rpmG, rpmB, rpmF, rplJ, rplA, rplK, rplQ, rpoA, rpsD, rpsK, rpsM, secY, rplO, rpmD, rpsE, rplR, rplF, rpsH, rpsN, rplE, rplX, rplN, rpsQ, rpmC, rplP, rpsC, rplV, rpsS, rplB, rplW, rplD, rplC, rpsJ, rpsG, rpsL, rplL, rplU, rpmA
Mixed, incl. Maf-like protein, and Cell morphogenesis: SFL84349.1, SFL84379.1, SFL84415.1, SFL84445.1, SFM23527.1
Ribosome: rpsB, rpsP, rpsF, rplM, rpsI, rpsO, rplJ, rplA, rplK, rpoA, rpsD, rpsK, rpsM, secY, rplO, rpmD, rpsE, rplR, rplF, rpsH, rpsN, rplE, rplX, rplN, rpsQ, rpmC, rplP, rpsC, rplV, rpsS, rplB, rplW, rplD, rplC, rpsJ, rpsG, rpsL
Mixed, incl. Regulation of cell cycle, and ATP binding protein MinD/FleN: SFM48901.1, lpxL, minC, SFM48980.1, minE, SFM49059.1
rRNA-binding: secY, rplO, rpmD, rpsE, rplR, rplF, rpsH, rplE, rplX, rplN, rpmC, rplP, rplV, rplB, rplW, rplD
Mixed, incl. Membrane organization, and Lipopolysaccharide biosynthesis: bamA, lpxD, lpxA, lpxB, kdsA, ftsB, SFL76815.1, SFL83691.1, SFL83722.1, SFL81453.1, SFL82164.1, SFL82190.1, SFL82218.1, SFL82246.1, SFL82274.1, SFL82291.1, SFL82319.1, lptC, lptA, SFL82406.1, SFL82487.1, SFL82515.1, SFL82540.1, SFL90401.1, SFL90582.1, lptE, SFM03753.1, bamB, SFM07593.1, SFM07614.1, SFM07634.1, SFM07648.1, SFM07839.1, SFM07854.1, bamE, lpxH, glpE, apaG, rsmA, pdxA, surA, lptD, SFM28961.1, SFM28987.1, SFM44710.1, hldE, bamD, SFM49268.1, kdsB, lpxK, lpxC, gmhA
Membrane organization, and Lipopolysaccharide biosynthesis: bamA, lpxD, lpxA, lpxB, kdsA, ftsB, SFL76815.1, SFL83691.1, SFL83722.1, SFL81453.1, SFL82164.1, SFL82190.1, SFL82218.1, SFL82246.1, SFL82274.1, SFL82291.1, SFL82319.1, lptC, lptA, SFL82406.1, SFL82487.1, SFL82515.1, SFL82540.1, SFL90401.1, SFL90582.1, lptE, SFM03753.1, bamB, SFM07593.1, SFM07614.1, SFM07634.1, SFM07648.1, SFM07839.1, SFM07854.1, bamE, lpxH, lptD, SFM44710.1, hldE, bamD, SFM49268.1, kdsB, lpxK, lpxC, gmhA
Membrane assembly, and Lipopolysaccharide biosynthesis: bamA, lpxD, lpxA, lpxB, kdsA, ftsB, SFL76815.1, SFL83691.1, SFL83722.1, SFL81453.1, SFL82291.1, SFL82319.1, lptC, lptA, SFL82406.1, SFL90401.1, SFL90582.1, lptE, bamB, SFM07839.1, SFM07854.1, bamE, lpxH, lptD, SFM44710.1, hldE, bamD, SFM49268.1, kdsB, lpxK, lpxC, gmhA
Membrane assembly, and Permease LptG/LptF-related: bamA, SFL76815.1, SFL83691.1, SFL83722.1, SFL81453.1, lptC, lptA, SFL82406.1, lptE, bamB, bamE, lptD, bamD, SFM49268.1
Bam protein complex, and Protein insertion into membrane: bamA, SFL76815.1, bamB, bamE, bamD
Large ribosomal subunit, and KOW (Kyprides, Ouzounis, Woese) motif.: rpmD, rplF, rplX, rplV, rplB, rplW
Lipopolysaccharide transport: SFL83691.1, SFL83722.1, lptC, lptA, SFL82406.1
Lipopolysaccharide biosynthesis: lpxD, lpxA, lpxB, kdsA, SFL82291.1, SFL82319.1, SFL90401.1, SFL90582.1, SFM44710.1, hldE, kdsB, lpxK, lpxC, gmhA
Lipid A biosynthesis, and Lipopolysaccharide biosynthesis: lpxD, lpxA, lpxB, SFM44710.1, kdsB, lpxK, lpxC
Phospholipid transport, and Phosphotransferase system (PTS): SFL82164.1, SFL82190.1, SFL82218.1, SFL82246.1, SFL82274.1, SFL82487.1, SFL82515.1, SFL82540.1, SFM03753.1, SFM07593.1, SFM07614.1, SFM07634.1, SFM07648.1
Phospholipid transporter activity, and Intermembrane phospholipid transfer: SFL82164.1, SFL82190.1, SFL82218.1, SFL82246.1, SFL82274.1
Mixed, incl. Cobalt ion binding, and Protein stabilization: glpE, apaG, rsmA, pdxA, surA
Mixed, incl. Leucyltransferase activity, and Lipoprotein transport: lolD, SFM72419.1, SFM72444.1, SFM72464.1, SFM72486.1, crcB, SFM90659.1, lolA, SFM90724.1, aat, bpt
Lipoprotein transport, and Glycerophosphodiester phosphodiesterase domain: lolD, SFM72419.1, SFM72444.1, SFM72464.1, SFM72486.1, lolA
Leucyltransferase activity, and Regulation of DNA repair: crcB, SFM90659.1, SFM90724.1, aat, bpt
Mixed, incl. Potassium transport, and NusB family: SFL90657.1, SFL90682.1, SFL90707.1, fmt, tsaC, SFM03504.1, SFM03532.1, SFM03555.1, SFM03580.1, SFM03608.1
Potassium transport, and Transposase InsH, N-terminal: SFM03504.1, SFM03532.1, SFM03555.1, SFM03580.1, SFM03608.1
Potassium transport, and NusB family: SFL90657.1, SFL90682.1, SFL90707.1, fmt, tsaC
Mixed, incl. tRNA-dihydrouridine synthase, and MatE: SFL96447.1, dusB, SFL96502.1, prmA, SFL96689.1, SFL96715.1, SFL96766.1, dusA, SFM75412.1, SFM75451.1, SFM75557.1
Mixed, incl. tRNA-dihydrouridine synthase, and RNA methyltransferase domain: SFL96447.1, dusB, SFL96502.1, prmA, dusA, SFM75557.1
Cellular lipid catabolic process, and Acyl-CoA dehydrogenase, middle domain: SFL73399.1, SFL69373.1, SFL75260.1, SFL75644.1, SFL82687.1, SFL82991.1, SFL85920.1, SFL91146.1, SFL91177.1, SFL91208.1, SFL91270.1, SFL91302.1, SFL88319.1, SFL96944.1, SFL97997.1, SFM05835.1, SFM05808.1, SFM13208.1, SFM13227.1, SFM13249.1, SFM19474.1, SFM17460.1, SFM17481.1, SFM17501.1, SFM21783.1, SFM22847.1, SFM22877.1, SFM23001.1, SFM23041.1, SFM23103.1, SFM23166.1, SFM23195.1, SFM23224.1, SFM23252.1, SFM29231.1, SFM29248.1, fadE, SFM38318.1, SFM38748.1, SFM48727.1, SFM53948.1, SFM60360.1, SFM57892.1, SFM59906.1, SFM64138.1, SFM64168.1, SFM64319.1, SFM64383.1, fadA, SFM73265.1, SFM76406.1, SFM76435.1, SFM83294.1, SFM92359.1, SFM97110.1, SFM96597.1, SFM97876.1, SFM97900.1, SFN00969.1, SFN04549.1
Lipid oxidation, and Acyl-CoA dehydrogenase, middle domain: SFL73399.1, SFL69373.1, SFL75260.1, SFL75644.1, SFL82687.1, SFL82991.1, SFL85920.1, SFL91146.1, SFL91177.1, SFL91208.1, SFL91270.1, SFL91302.1, SFL88319.1, SFL96944.1, SFL97997.1, SFM05835.1, SFM05808.1, SFM13208.1, SFM13227.1, SFM13249.1, SFM19474.1, SFM17460.1, SFM17481.1, SFM17501.1, SFM21783.1, SFM22847.1, SFM22877.1, SFM23001.1, SFM23041.1, SFM23103.1, SFM23166.1, SFM23195.1, SFM23224.1, SFM23252.1, fadE, SFM38318.1, SFM38748.1, SFM48727.1, SFM53948.1, SFM60360.1, SFM64138.1, SFM64168.1, SFM64319.1, SFM64383.1, fadA, SFM73265.1, SFM83294.1, SFM92359.1, SFM97110.1, SFM96597.1, SFN00969.1, SFN04549.1
Lipid oxidation, and Acyl-CoA dehydrogenase, middle domain: SFL73399.1, SFL69373.1, SFL75260.1, SFL75644.1, SFL82687.1, SFL82991.1, SFL85920.1, SFL91146.1, SFL91177.1, SFL91208.1, SFL91270.1, SFL91302.1, SFL88319.1, SFL97997.1, SFM05835.1, SFM05808.1, SFM13208.1, SFM13227.1, SFM13249.1, SFM19474.1, SFM17460.1, SFM17481.1, SFM17501.1, SFM21783.1, SFM22847.1, SFM22877.1, SFM23001.1, SFM23041.1, SFM23103.1, SFM23166.1, SFM23195.1, SFM23224.1, SFM23252.1, fadE, SFM38318.1, SFM38748.1, SFM48727.1, SFM64138.1, SFM64168.1, fadA, SFM73265.1, SFM92359.1, SFM97110.1, SFM96597.1, SFN00969.1, SFN04549.1
Mixed, incl. Large ribosomal subunit, and Peptide binding: secY, rplO, rpsE, rplR, rpsH, rplE, rplN
Lipid oxidation, and Acyl-CoA dehydrogenase, middle domain: SFL73399.1, SFL69373.1, SFL75260.1, SFL75644.1, SFL91146.1, SFL91177.1, SFL91208.1, SFL91270.1, SFL91302.1, SFM05808.1, SFM13208.1, SFM13227.1, SFM13249.1, SFM19474.1, SFM17460.1, SFM17481.1, SFM17501.1, SFM21783.1, SFM22847.1, SFM22877.1, SFM23103.1, SFM23166.1, SFM23195.1, SFM23224.1, SFM23252.1, fadE, SFM38318.1, SFM48727.1, SFM64138.1, SFM64168.1, fadA, SFM73265.1, SFM92359.1, SFN00969.1, SFN04549.1
Lipid oxidation, and Isoprenoid catabolic process: SFL73399.1, SFL69373.1, SFL75260.1, SFL75644.1, SFL91146.1, SFL91177.1, SFL91208.1, SFL91270.1, SFL91302.1, SFM05808.1, SFM13208.1, SFM13227.1, SFM13249.1, SFM19474.1, SFM21783.1, SFM22847.1, SFM22877.1, SFM23103.1, fadE, SFM38318.1, SFM48727.1, SFM64138.1, SFM64168.1, fadA, SFM73265.1, SFM92359.1, SFN00969.1
Lipid oxidation: SFL73399.1, SFL69373.1, SFL75260.1, SFL75644.1, SFM05808.1, SFM13208.1, SFM13227.1, SFM13249.1, SFM19474.1, SFM21783.1, SFM22847.1, SFM22877.1, SFM23103.1, fadE, SFM38318.1, SFM48727.1, SFM64138.1, SFM64168.1, fadA, SFM73265.1, SFM92359.1, SFN00969.1
Geraniol degradation, and Synthesis and degradation of ketone bodies: SFL75260.1, SFM13208.1, SFM13227.1, SFM13249.1, SFM19474.1, SFM21783.1, SFM22847.1, SFM22877.1, fadE, SFM38318.1, SFM48727.1, fadA, SFM73265.1, SFM92359.1, SFN00969.1
Fatty acid beta-oxidation multienzyme complex, and Thiolase: SFM13208.1, SFM13227.1, SFM13249.1, fadE, fadA, SFM73265.1
